A KEGG organism pathway
Organism: Halothiobacillus diazotrophicus (Prokaryotes > Bacteria > other Gammaproteobacteria > Halothiobacillus)
Genes are placed on KEGG's reference pathway by orthology. The organism may not use every step.

## Reaction sequence 1 (genes listed for only part of it)
(1) UDP-N-acetyl-alpha-D-glucosamine => UDP-3-O-(3-hydroxytetradecanoyl)-N-acetylglucosamine. (3R)-3-Hydroxytetradecanoyl-[acyl-carrier protein] + UDP-N-acetyl-alpha-D-glucosamine <=> Acyl-carrier protein + UDP-3-O-(3-hydroxytetradecanoyl)-N-acetylglucosamine (R04567, EC 2.3.1.129). Catalysed by UDP-N-acetylglucosamine acyltransferase: A9404_00755.
(2) UDP-3-O-(3-hydroxytetradecanoyl)-N-acetylglucosamine => UDP-3-O-(3-hydroxytetradecanoyl)-D-glucosamine. UDP-3-O-(3-hydroxytetradecanoyl)-N-acetylglucosamine + H2O <=> UDP-3-O-(3-hydroxytetradecanoyl)-D-glucosamine + Acetate (R04587, EC 3.5.1.108). Catalysed by UDP-3-O-[3-hydroxymyristoyl] N-acetylglucosamine deacetylase: A9404_11065.
(3) UDP-3-O-(3-hydroxytetradecanoyl)-D-glucosamine => UDP-2,3-bis(3-hydroxytetradecanoyl)glucosamine. UDP-3-O-(3-hydroxytetradecanoyl)-D-glucosamine + (3R)-3-Hydroxytetradecanoyl-[acyl-carrier protein] <=> UDP-2,3-bis(3-hydroxytetradecanoyl)glucosamine + Acyl-carrier protein (R04550, EC 2.3.1.191). Catalysed by UDP-3-O-[3-hydroxymyristoyl] glucosamine N-acyltransferase: A9404_00745.
(4) UDP-2,3-bis(3-hydroxytetradecanoyl)glucosamine => Lipid X. UDP-2,3-bis(3-hydroxytetradecanoyl)glucosamine + H2O <=> UMP + Lipid X (R04549, EC 3.6.1.54). Catalysed by UDP-2,3-diacylglucosamine hydrolase: A9404_02425.
(5) UDP-2,3-bis(3-hydroxytetradecanoyl)glucosamine + Lipid X => Lipid A disaccharide. UDP-2,3-bis(3-hydroxytetradecanoyl)glucosamine + Lipid X <=> UDP + Lipid A disaccharide (R04606, EC 2.4.1.182). Catalysed by lipid-A-disaccharide synthase: A9404_00765.
(6) Lipid A disaccharide => 2,3,2'3'-Tetrakis(3-hydroxytetradecanoyl)-D-glucosaminyl-1,6-beta-D-glucosamine 1,4'-bisphosphate. ATP + Lipid A disaccharide <=> ADP + 2,3,2'3'-Tetrakis(3-hydroxytetradecanoyl)-D-glucosaminyl-1,6-beta-D-glucosamine 1,4'-bisphosphate (R04657, EC 2.7.1.130). Catalysed by tetraacyldisaccharide 4'-kinase: A9404_03405.
(7) 2,3,2'3'-Tetrakis(3-hydroxytetradecanoyl)-D-glucosaminyl-1,6-beta-D-glucosamine 1,4'-bisphosphate => 3-Deoxy-D-manno-octulosonyl-lipid IV(A). 2,3,2'3'-Tetrakis(3-hydroxytetradecanoyl)-D-glucosaminyl-1,6-beta-D-glucosamine 1,4'-bisphosphate + CMP-3-deoxy-D-manno-octulosonate <=> 3-Deoxy-D-manno-octulosonyl-lipid IV(A) + CMP (R04658, EC 2.4.99.12). Catalysed by 3-deoxy-D-manno-octulosonic-acid transferase: A9404_09930.
(8) 3-Deoxy-D-manno-octulosonyl-lipid IV(A) => KDO2-lipid IVA. 3-Deoxy-D-manno-octulosonyl-lipid IV(A) + CMP-3-deoxy-D-manno-octulosonate <=> KDO2-lipid IVA + CMP (R05074, EC 2.4.99.13). Catalysed by 3-deoxy-D-manno-octulosonic-acid transferase: A9404_09930.
(9) KDO2-lipid IVA => Lauroyl-KDO2-lipid IV(A). Dodecanoyl-[acyl-carrier protein] + KDO2-lipid IVA <=> Lauroyl-KDO2-lipid IV(A) + Acyl-carrier protein (R05146, EC 2.3.1.241). Catalysed by Kdo2-lipid IVA lauroyltransferase/acyltransferase: A9404_09675, A9404_09925, A9404_10080, A9404_10085.
(10) Lauroyl-KDO2-lipid IV(A) => KDO2-lipid A. Reaction R05075. No gene is listed for this step.

## Further reactions
  Octadecanoyl-[acyl-carrier protein] + H. pylori KDO2-lipid IVA <=> Stearoyl-KDO2-lipid IVA + Acyl-carrier protein (R12193, EC 2.3.1.-). Catalysed by Kdo2-lipid IVA lauroyltransferase/acyltransferase: A9404_09675, A9404_09925, A9404_10080, A9404_10085.
  3-Deoxy-D-manno-octulosonyl-lipid IV(A) + CMP-3-deoxy-D-manno-octulosonate <=> Di[3-deoxy-D-manno-octulosonyl]-lipid IV(A) + CMP (R06285, EC 2.4.99.13). Catalysed by 3-deoxy-D-manno-octulosonic-acid transferase: A9404_09930.

## Other genes on the map
  A9404_02810: hypothetical protein [K02841; EC 2.4.99.23]

This pathway is Lipopolysaccharide biosynthesis - Halothiobacillus diazotrophicus.
KEGG pathway haz00540
Class: Metabolism > Glycan biosynthesis and metabolism

Lipopolysaccharide (LPS) is the major component of the outer membrane of Gram-negative bacteria consisting of three domains: a hydrophobic anchor called lipid A, a non-repeating core oligosaccharide (OS) and a repetitive glycan polymer called O-antigen or O-polysaccharide (O-PS). The enzymes for the biosynthesis of lipid A are well conserved among Gram-negative bacterial species. The core OS connecting lipid A with O-antigen is divided into inner and outer parts. Five core types, K-12 and R1-R4, are identified in Escherichia coli, with the common inner part composed of Kdo (ketodeoxyoctulosonic acid) and Hep (heptose) residues and the outer part made of various sugar residues. O-antigen is the most variable part used for serotyping of pathogenic Escherichia coli, where about 170 types are known. All three domains are involved in toxicity, pathogenicity, antimicrobial resistance and other activities.
